# Amino acid metabolism > glutamate group amino acid biosynthesis > histidine > ATP phosphoribosyl transferase

Organism: Arabidopsis thaliana
Source: MapMan bin assignment (MapMan store resource 532)

Genes assigned to this bin (2):
- ATP-PRT1 (ATP phosphoribosyl transferase 1)
- ATP-PRT2 (ATP phosphoribosyl transferase 2)

Identifier: 4.1.2.2
Parent bin: Amino acid metabolism > glutamate group amino acid biosynthesis > histidine
